Exchange and demand reactions in Desulfuromonas soudanensis WTL
Subsystem of EMBL GEMs Desulfuromonas soudanensis WTL, a genome-scale metabolic model of Desulfuromonas soudanensis WTL. It holds 129 reactions.

Boundary reactions, extracellular space, both ways: H2O; Meso-2,6-Diaminoheptanedioate; H+; 2-Phosphoglycolate; L-Leucine; 3-Methylbutanoic acid; 3-Oxoadipate; 4-Hydroxybenzaldehyde; 4-Hydroxy-benzyl alcohol; 4-Hydroxybenzoate; L-Alanine; Chloride; L-alanine-D-glutamate-meso-2,6-diaminoheptanedioate-D-alanine; 4-Aminobutanoate; Acetoacetate; Acetaldehyde; Acetate; Phosphate; Ammonium; Adenine; 2-Oxoglutarate; L-Malate; D-Alanyl-D-alanine; L-Asparagine; D-Alanine; Cys-Gly; N-Acetyl-D-glucosamine(anhydrous)N-Acetylmuramic acid; Fe3+; L-Lysine; L-Aspartate; Arsenite; Arsenate; Potassium; L-Proline; Methanol; Butanol; Butyrate (n-C4:0); Benzoate; Calcium; Citrate; Magnesium; Mn2+; Co2+; Zinc; Succinate; Formate; Oxalate; CO2; Cu2+; Cu+; O2; Decanoate (n-C10:0); Dodecanoate (n-C12:0); D-Lactate; Dimethyl sulfide; Dimethyl sulfoxide; Anode (oxidized); Anode (reduced); Outer Membrane Cytochrome c type oxidized (high potential); Outer Membrane Cytochrome c reduced (high potential); D-Galacturonate; Hexadecanoate (n-C16:0); Hexadecenoate (n-C16:1); Octadecanoate (n-C18:0); Octadecenoate (n-C18:1); Tetradecanoate (n-C14:0); Ethanolamine; Ethanol; H2; Fe2+; Enterochelin; Fe-enterobactin; D-Fructose; Fumarate; Sn-Glycero-3-phosphoethanolamine; D-Glucuronate; Glycolate; Glycerol; 3-hydroxy tetradecanoate (n-C14:0); 4-Amino-4-deoxy-L-arabinose modified core oligosaccharide lipid A (G. metallireducens, variant 1); 4-Amino-4-deoxy-L-arabinose modified core oligosaccharide lipid B (G. metallireducens, variant 1); 4-Amino-4-deoxy-L-arabinose modified core oligosaccharide lipid A (G. metallireducens, variant 2); Guanine; Hydrogen sulfide; 4-Hydroxyphenylacetate; Hypoxanthine; Indole 3 acetaldehyde; L-Isoleucine; KDO(2)-lipid IV(A); KDO(2)-lipid IV(B); KDO(2)-lipid (A); KDO(2)-lipid (B); Maltoheptaose; Molybdate; Undecaprenyl diphosphate; Methanesulfonate; Nitrous oxide; NMN; Nitrite; Nitrate; Undecaprenyl diphosphate galactose-rhamnose-mannose-abequose-acetyl; Octanoate (n-C8:0); Phenylacetic acid; Phthiocerol dimycocerosate A (Mtb); (R)-Pantothenate; Propionate (n-C3:0); 1-Propanol; L-Prolinylglycine; Pyruvate; Sulfate; Urate; L-Valine; Spermidine; Sulfite; Sulfur; Toluene; Thiosulfate; Tetradecenoate (n-C14:1); Undecaprenyl phosphate; Uracil; Xanthine.

Boundary reactions, cytosol, leaves the system: P-Cresol; 4-Hydroxy-benzyl alcohol; 5'-deoxyribose; Bis-molybdopterin guanine dinucleotide; Heme O; Lipoate (protein bound); Molybdopterin guanine dinucleotide; Siroheme.